KDM5C: predicted functional interactions
Reactome functional interaction network. Organism: Homo sapiens.

- KDM5C has a predicted functional interaction (classifier score) with BAZ1A (0.89), BPTF (0.89), BRD4 (0.89), BRD8 (0.93), BRPF1 (0.89), CBX3 (0.94), E2F6 (0.94), EHMT2 (0.94), EP400 (0.90), EPC1 (0.96), EPC2 (0.96), EWSR1 (0.96), H3C15 (0.92), ING3 (0.94), KAT2A (0.88), KAT8 (0.92), KDM2A (0.93), KDM2B (0.90), KDM4A (0.89), KDM5B (0.89), KDM6A (0.94), L3MBTL1 (0.91), MBTD1 (0.91), MEAF6 (0.94), MGA (0.94), MORF4L1 (0.93), MORF4L2 (0.92), MRGBP (0.94), NSD1 (0.90), PBRM1 (0.89), PHF8 (0.89), RING1 (0.91), RNF2 (0.91), SCML4 (0.91), SET (0.89), SETD1A (0.89), SMARCC2 (0.94), TADA2A (0.89), TAF3 (0.89), TRIM33 (0.93), TRRAP (0.90), TSPYL2 (0.88), ZFX (0.88), ZMYND8 (0.88), ZNF532 (0.94), ZNF592 (0.94), ZNF687 (0.91), ZNF764 (0.93).